Organism: Azospirillum griseum. Proteins placed by automatic annotation (unreviewed entries).

Sub-pathway: AMP from ADP
Step 1 of 1: adenylate kinase (EC 2.7.4.3). Genes: adk (EJ903_01690, A0A3S0IIP3)
  AMP + ATP = 2 ADP [RHEA:12973]

Sub-pathway: AMP from adenine
Step 1 of 1: adenine phosphoribosyltransferase (EC 2.4.2.7). Genes: apt (EJ903_24750, A0A431VAD3)
  AMP + diphosphate = 5-phospho-alpha-D-ribose 1-diphosphate + adenine [RHEA:16609]

Pathway: AMP biosynthesis via salvage pathway (purine metabolism) in Azospirillum griseum.
